# PCDHB5
Organism: Macaca mulatta

Receptors in cell-cell communication lists:
PCDHB5: listed by ConnectomeDB2025; inferred from the human pair; PMID 25171406, 35253643